Protoporphyrin-IX biosynthesis in Mastacembelus armatus

Class: Porphyrin-containing compound metabolism. Proteins placed by automatic annotation (unreviewed entries).

Sub-pathway: 5-aminolevulinate from glycine
Step 1 of 1: 5-aminolevulinate synthase (EC 2.3.1.37). Genes: ENSMAMG00000014120.2 (A0A3Q3M704), ENSMAMG00000018898.2 (A0A3Q3SP79), ENSMAMG00000024113.2 (A0A3Q3T434)
  succinyl-CoA + glycine + H(+) = 5-aminolevulinate + CO2 + CoA [RHEA:12921]

Sub-pathway: coproporphyrinogen-III from 5-aminolevulinate
Step 1 of 4: porphobilinogen synthase (EC 4.2.1.24). Genes: ENSMAMG00000001908.2 (A0A3Q3KZ33)
  2 5-aminolevulinate = porphobilinogen + 2 H2O + H(+) [RHEA:24064]
Step 2 of 4: hydroxymethylbilane synthase (EC 2.5.1.61). Genes: ENSMAMG00000019068.2 (A0A3Q3ML53)
  4 porphobilinogen + H2O = hydroxymethylbilane + 4 NH4(+) [RHEA:13185]
Step 3 of 4: uroporphyrinogen-III synthase (EC 4.2.1.75). Genes: ENSMAMG00000019689.2 (A0A3Q3MZA7)
  hydroxymethylbilane = uroporphyrinogen III + H2O [RHEA:18965]
Step 4 of 4: uroporphyrinogen decarboxylase (EC 4.1.1.37). Genes: ENSMAMG00000015427.2 (A0A3Q3MCP9)
  uroporphyrinogen III + 4 H(+) = coproporphyrinogen III + 4 CO2 [RHEA:19865]
  uroporphyrinogen I + 4 H(+) = coproporphyrinogen I + 4 CO2 [RHEA:31239]

Sub-pathway: protoporphyrinogen-IX from coproporphyrinogen-III (O2 route)
Step 1 of 1: coproporphyrinogen oxidase (EC 1.3.3.3). Genes: ENSMAMG00000005925.2 (A0A3Q3L5R0)
  coproporphyrinogen III + O2 + 2 H(+) = protoporphyrinogen IX + 2 CO2 + 2 H2O [RHEA:18257]

Sub-pathway: protoporphyrin-IX from protoporphyrinogen-IX
Step 1 of 1: protoporphyrinogen oxidase (EC 1.3.3.4). Genes: ENSMAMG00000006735.2 (A0A3Q3LKZ3)
  protoporphyrinogen IX + 3 O2 = protoporphyrin IX + 3 H2O2 [RHEA:25576]
